L-homocysteine biosynthesis in Streptomyces murinus

Class: Amino-acid biosynthesis. Proteins placed by automatic annotation (unreviewed entries).

Sub-pathway: L-homocysteine from S-adenosyl-L-homocysteine
Step 1 of 1: adenosylhomocysteinase (EC 3.13.2.1). Genes: ahcY (HDA42_003173, A0A7W3NNV5), ahcY (HDA42_000568, A0A7W3RIX8)
  S-adenosyl-L-homocysteine + H2O = L-homocysteine + adenosine [RHEA:21708]
